Glutathione metabolism in Nonomuraea polychroma

Class: Sulfur metabolism. Proteins placed by automatic annotation (unreviewed entries).

Member: gamma-glutamyltransferase (EC 2.3.2.2); glutathione gamma-glutamate hydrolase (EC 3.4.19.13). Genes: EDD27_10539 (A0A438MQ56)
  an N-terminal (5-L-glutamyl)-[peptide] + an alpha-amino acid = 5-L-glutamyl amino acid + an N-terminal L-alpha-aminoacyl-[peptide] [RHEA:23904]
  glutathione + H2O = L-cysteinylglycine + L-glutamate [RHEA:28807]
  an S-substituted glutathione + H2O = an S-substituted L-cysteinylglycine + L-glutamate [RHEA:59468]
